Pathway: Lysine biosynthesis - Campylobacter mucosalis
KEGG pathway cmuc00300
Organism: Campylobacter mucosalis (Prokaryotes > Bacteria > Campylobacterota > Campylobacter)
Projected from a reference pathway through KEGG orthologs, so not all of it need apply to this organism.
Class: Metabolism > Amino acid metabolism

Lysine biosynthesis, succinyl-DAP pathway, aspartate => lysine (module M00016, complete in this genome)
Step 1: L-Aspartate => 4-Phospho-L-aspartate. ATP + L-Aspartate <=> ADP + 4-Phospho-L-aspartate (R00480, EC 2.7.2.4). Catalysed by aspartate kinase: lysC (CMCT_0969).
Step 2: 4-Phospho-L-aspartate => L-Aspartate 4-semialdehyde. L-Aspartate 4-semialdehyde + Orthophosphate + NADP+ <=> 4-Phospho-L-aspartate + NADPH + H+ (R02291, EC 1.2.1.11). Catalysed by aspartate-semialdehyde dehydrogenase: asd (CMCT_0418).
Step 3: L-Aspartate 4-semialdehyde => (2S,4S)-4-Hydroxy-2,3,4,5-tetrahydrodipicolinate. L-Aspartate 4-semialdehyde + Pyruvate <=> (2S,4S)-4-Hydroxy-2,3,4,5-tetrahydrodipicolinate + H2O (R10147, EC 4.3.3.7). Catalysed by 4-hydroxy-tetrahydrodipicolinate synthase: dapA (CMCT_0880).
Step 4: (2S,4S)-4-Hydroxy-2,3,4,5-tetrahydrodipicolinate => 2,3,4,5-Tetrahydrodipicolinate. 2,3,4,5-Tetrahydrodipicolinate + NAD+ + H2O <=> (2S,4S)-4-Hydroxy-2,3,4,5-tetrahydrodipicolinate + NADH + H+ (R04198, EC 1.17.1.8). Catalysed by 4-hydroxy-tetrahydrodipicolinate reductase: dapB (CMCT_0130). Alternatively: 2,3,4,5-Tetrahydrodipicolinate + NADP+ + H2O <=> (2S,4S)-4-Hydroxy-2,3,4,5-tetrahydrodipicolinate + NADPH + H+ (R04199, EC 1.17.1.8). Catalysed by 4-hydroxy-tetrahydrodipicolinate reductase: dapB.
Step 5: 2,3,4,5-Tetrahydrodipicolinate => N-Succinyl-2-L-amino-6-oxoheptanedioate. Succinyl-CoA + 2,3,4,5-Tetrahydrodipicolinate + H2O <=> CoA + N-Succinyl-2-L-amino-6-oxoheptanedioate (R04365, EC 2.3.1.117). Catalysed by 2,3,4,5-tetrahydropyridine-2,6-dicarboxylate N-succinyltransferase: dapD (CMCT_1336).
Step 6: N-Succinyl-2-L-amino-6-oxoheptanedioate <=> N-Succinyl-LL-2,6-diaminoheptanedioate. N-Succinyl-LL-2,6-diaminoheptanedioate + 2-Oxoglutarate <=> N-Succinyl-2-L-amino-6-oxoheptanedioate + L-Glutamate (R04475, EC 2.6.1.17). Catalysed by acetylornithine/N-succinyldiaminopimelate aminotransferase: argD (CMCT_0753).
Step 7: N-Succinyl-LL-2,6-diaminoheptanedioate => LL-2,6-Diaminoheptanedioate. N-Succinyl-LL-2,6-diaminoheptanedioate + H2O <=> Succinate + LL-2,6-Diaminoheptanedioate (R02734, EC 3.5.1.18). Catalysed by succinyl-diaminopimelate desuccinylase: dapE (CMCT_0487).
Step 8: LL-2,6-Diaminoheptanedioate <=> meso-2,6-Diaminoheptanedioate (R02735, EC 5.1.1.7). Catalysed by diaminopimelate epimerase: dapF (CMCT_0051).
Step 9: meso-2,6-Diaminoheptanedioate => L-Lysine. meso-2,6-Diaminoheptanedioate <=> L-Lysine + CO2 (R00451, EC 4.1.1.20). Catalysed by diaminopimelate decarboxylase: lysA (CMCT_0168).

Further reactions
- meso-2,6-Diaminoheptanedioate => UDP-N-acetylmuramoyl-L-alanyl-gamma-D-glutamyl-meso-2,6-diaminopimelate. ATP + UDP-N-acetylmuramoyl-L-alanyl-D-glutamate + meso-2,6-Diaminoheptanedioate <=> ADP + Orthophosphate + UDP-N-acetylmuramoyl-L-alanyl-gamma-D-glutamyl-meso-2,6-diaminopimelate (R02788, EC 6.3.2.13). Catalysed by UDP-N-acetylmuramoyl-L-alanyl-D-glutamate--2,6-diaminopimelate ligase: murE (CMCT_1594).
- UDP-N-acetylmuramoyl-L-alanyl-gamma-D-glutamyl-meso-2,6-diaminopimelate => UDP-N-acetylmuramoyl-L-alanyl-D-glutamyl-6-carboxy-L-lysyl-D-alanyl-D-alanine. ATP + UDP-N-acetylmuramoyl-L-alanyl-gamma-D-glutamyl-meso-2,6-diaminopimelate + D-Alanyl-D-alanine <=> ADP + Orthophosphate + UDP-N-acetylmuramoyl-L-alanyl-D-glutamyl-6-carboxy-L-lysyl-D-alanyl-D-alanine (R04617, EC 6.3.2.10). Catalysed by UDP-N-acetylmuramoyl-tripeptide--D-alanyl-D-alanine ligase: murF (CMCT_0891).
- L-Homoserine <=> L-Aspartate 4-semialdehyde. L-Homoserine + NAD+ <=> L-Aspartate 4-semialdehyde + NADH + H+ (R01773, EC 1.1.1.3). Catalysed by homoserine dehydrogenase: hom (CMCT_0109).
- L-Homoserine <=> L-Aspartate 4-semialdehyde. L-Homoserine + NADP+ <=> L-Aspartate 4-semialdehyde + NADPH + H+ (R01775, EC 1.1.1.3). Catalysed by homoserine dehydrogenase: hom.

Modules complete in this genome
- Lysine biosynthesis, succinyl-DAP pathway, aspartate => lysine (M00016)
